UMP biosynthesis via de novo pathway in Arthrobacter psychrolactophilus

Class: Pyrimidine metabolism. Proteins placed by automatic annotation (unreviewed entries).

Sub-pathway: (S)-dihydroorotate from bicarbonate
Step 1 of 3: carbamoyl-phosphate synthase (glutamine-hydrolyzing) (EC 6.3.5.5); glutaminase (EC 3.5.1.2). Genes: carA (CVS30_12970, A0A2V5J5Z4)
  hydrogencarbonate + L-glutamine + 2 ATP + H2O = carbamoyl phosphate + L-glutamate + 2 ADP + phosphate + 2 H(+) [RHEA:18633]
  L-glutamine + H2O = L-glutamate + NH4(+) [RHEA:15889]
Step 1 of 3: carbamoyl-phosphate synthase (glutamine-hydrolyzing) (EC 6.3.5.5); carbamoyl-phosphate synthase (ammonia) (EC 6.3.4.16). Genes: carB (CVS30_12965, A0A2V5IN01)
  hydrogencarbonate + L-glutamine + 2 ATP + H2O = carbamoyl phosphate + L-glutamate + 2 ADP + phosphate + 2 H(+) [RHEA:18633]
  hydrogencarbonate + NH4(+) + 2 ATP = carbamoyl phosphate + 2 ADP + phosphate + 2 H(+) [RHEA:18029]
Step 2 of 3: aspartate carbamoyltransferase (EC 2.1.3.2). Genes: pyrB (CVS30_12985, A0A2V5IRH7)
  carbamoyl phosphate + L-aspartate = N-carbamoyl-L-aspartate + phosphate + H(+) [RHEA:20013]
Step 3 of 3: dihydroorotase (EC 3.5.2.3). Genes: pyrC (CVS30_12980, A0A2V5IPJ9)
  (S)-dihydroorotate + H2O = N-carbamoyl-L-aspartate + H(+) [RHEA:24296]

Sub-pathway: orotate from (S)-dihydroorotate (quinone route)
Step 1 of 1: dihydroorotate dehydrogenase (quinone) (EC 1.3.5.2). Genes: pyrD (CVS30_12760, A0A2V5IUY1)
  (S)-dihydroorotate + a quinone = orotate + a quinol [RHEA:30187]

Sub-pathway: UMP from orotate
Step 1 of 2: orotate phosphoribosyltransferase (EC 2.4.2.10). Genes: pyrE (CVS30_01015, A0A2V5IUE5)
  orotidine 5'-phosphate + diphosphate = orotate + 5-phospho-alpha-D-ribose 1-diphosphate [RHEA:10380]
Step 2 of 2: orotidine-5'-phosphate decarboxylase (EC 4.1.1.23). Genes: pyrF (CVS30_12960, A0A2V5IMZ0)
  orotidine 5'-phosphate + H(+) = UMP + CO2 [RHEA:11596]
